One subsystem of EMBL GEMs Methylomicrobium agile ATCC 35068, a genome-scale metabolic model of Methylomicrobium agile ATCC 35068: 5 reactions and 2 genes.
The model file names no subsystems; reactions are grouped by the subsystem or pathway that their identifiers have in BiGG, VMH, KEGG or MetaCyc, so a group may be only a fragment of its pathway.

1. 4 hydroxyphenylacetate 3 monooxygenase nadh, EC 1.14.14.9
   H+ + NADH + O2 + 4-Hydroxyphenylacetate => H2O + NAD+ + 3-4-Dihydroxyphenylacetate  (cytosol)
   Genes: WP_005373523.1

2. 3 4 dihydroxyphenylacetate 2 3 dioxygenase, EC 1.13.11.15
   O2 + 3-4-Dihydroxyphenylacetate => H+ + 2-Hydroxy-5-carboxymethylmuconate-Semialdehyde  (cytosol)

3. 5 carboxy 2 oxohept 3 enedioate decarboxylation
   H+ + 5-Carboxy-2-oxohept-3-enedioate => CO2 + 2-Hydroxyhepta-2-4-dienedioate  (cytosol)
   Genes: WP_031429904.1

4. 2hh24dd hydratase
   H2O + 2-Hydroxyhepta-2-4-dienedioate => 4-Hydroxy-2-ketopimelate  (cytosol)

5. 4h2kpi Lyase, EC 4.1.2.52
   4-Hydroxy-2-ketopimelate => Pyruvate + Succinic semialdehyde  (cytosol)

Genes: WP_005373523.1, WP_031429904.1

Subsystem: 4 hydroxyphenylacetate catabolism